A KEGG organism pathway
Organism: Metapseudomonas resinovorans (Prokaryotes > Bacteria > other Gammaproteobacteria > Metapseudomonas)
Genes are placed on KEGG's reference pathway by orthology. The organism may not use every step.

[Reactions]
* L-Asparaginyl-tRNA(Asn) => L-Aspartyl-tRNA(Asn). L-Asparaginyl-tRNA(Asn) + L-Glutamate + Orthophosphate + ADP <=> L-Aspartyl-tRNA(Asn) + L-Glutamine + ATP + H2O (R04212, EC 6.3.5.6). Catalysed by aspartyl-tRNA(Asn)/glutamyl-tRNA(Gln) amidotransferase subunit A: gatA (PCA10_10080); aspartyl-tRNA(Asn)/glutamyl-tRNA(Gln) amidotransferase subunit B: gatB (PCA10_10070); aspartyl-tRNA(Asn)/glutamyl-tRNA(Gln) amidotransferase subunit C: gatC (PCA10_10090).
* Glutaminyl-tRNA => L-Glutamyl-tRNA(Gln). Glutaminyl-tRNA + L-Glutamate + Orthophosphate + ADP <=> L-Glutamyl-tRNA(Gln) + L-Glutamine + ATP + H2O (R03905, EC 6.3.5.7). Catalysed by aspartyl-tRNA(Asn)/glutamyl-tRNA(Gln) amidotransferase subunit A: gatA; aspartyl-tRNA(Asn)/glutamyl-tRNA(Gln) amidotransferase subunit B: gatB; aspartyl-tRNA(Asn)/glutamyl-tRNA(Gln) amidotransferase subunit C: gatC.
* L-Glutamate => L-Glutamyl-tRNA(Glu). tRNA(Glu) + L-Glutamate + ATP <=> L-Glutamyl-tRNA(Glu) + Diphosphate + AMP (R05578, EC 6.1.1.17). Catalysed by glutamyl-tRNA synthetase: gltX (PCA10_19950).

[Other genes on the map]
* PCA10_t0020: tRNA-Ala [K14218]
* PCA10_t0060: tRNA-Ala [K14218]
* PCA10_t0220: tRNA-Ala [K14218]
* PCA10_t0240: tRNA-Ala [K14218]
* PCA10_t0260: tRNA-Ala [K14218]
* PCA10_t0420: tRNA-Ala [K14218]
* PCA10_t0610: tRNA-Ala [K14218]
* PCA10_t0630: tRNA-Ala [K14218]
* PCA10_t0030: tRNA-Arg [K14219]
* PCA10_t0490: tRNA-Arg [K14219]
* PCA10_t0500: tRNA-Arg [K14219]
* PCA10_t0510: tRNA-Arg [K14219]
* PCA10_t0520: tRNA-Arg [K14219]
* PCA10_t0110: tRNA-Asn [K14220]
* PCA10_t0210: tRNA-Asn [K14220]
* PCA10_t0170: tRNA-Asp [K14221]
* PCA10_t0190: tRNA-Asp [K14221]
* PCA10_t0290: tRNA-Asp [K14221]
* PCA10_t0300: tRNA-Asp [K14221]
* PCA10_t0350: tRNA-Cys [K14222]
* PCA10_t0580: tRNA-Gln [K14223]
* PCA10_t0590: tRNA-Gln [K14223]
* PCA10_t0230: tRNA-Glu [K14224]
* PCA10_t0250: tRNA-Glu [K14224]
* PCA10_t0270: tRNA-Glu [K14224]
* PCA10_t0380: tRNA-Glu [K14224]
* PCA10_t0410: tRNA-Glu [K14224]
* PCA10_t0080: tRNA-Gly [K14225]
* PCA10_t0200: tRNA-Gly [K14225]
* PCA10_t0340: tRNA-Gly [K14225]
* PCA10_t0370: tRNA-Gly [K14225]
* PCA10_t0390: tRNA-Gly [K14225]
* PCA10_t0400: tRNA-Gly [K14225]
* PCA10_t0460: tRNA-His [K14226]
* PCA10_t0480: tRNA-His [K14226]
* PCA10_t0010: tRNA-Ile [K14227]
* PCA10_t0050: tRNA-Ile [K14227]
* PCA10_t0430: tRNA-Ile [K14227]
* PCA10_t0620: tRNA-Ile [K14227]
* PCA10_t0640: tRNA-Ile [K14227]
* PCA10_t0150: tRNA-Leu [K14228]
* PCA10_t0360: tRNA-Leu [K14228]
* PCA10_t0470: tRNA-Leu [K14228]
* PCA10_t0660: tRNA-Leu [K14228]
* PCA10_t0670: tRNA-Leu [K14228]
* PCA10_t0680: tRNA-Leu [K14228]
* PCA10_t0130: tRNA-Lys [K14229]
* PCA10_t0550: tRNA-Lys [K14229]
* PCA10_t0040: tRNA-Met [K14230]
* PCA10_t0560: tRNA-Met [K14230]
* PCA10_t0570: tRNA-Met [K14230]
* PCA10_t0600: tRNA-Met [K14230]
* PCA10_t0650: tRNA-Met [K14230]
* PCA10_t0690: tRNA-Phe [K14231]
* PCA10_t0120: tRNA-Pro [K14232]
* PCA10_t0310: tRNA-Pro [K14232]
* PCA10_t0440: tRNA-Pro [K14232]
* PCA10_t0320: tRNA-Ser [K14233]
* PCA10_t0330: tRNA-Ser [K14233]
* PCA10_t0530: tRNA-Ser [K14233]
* PCA10_t0540: tRNA-Ser [K14233]
* PCA10_t0090: tRNA-Thr [K14234]
* PCA10_t0140: tRNA-Thr [K14234]
* PCA10_t0700: tRNA-Thr [K14234]
* PCA10_t0100: tRNA-Trp [K14235]
* PCA10_t0070: tRNA-Tyr [K14236]
* PCA10_t0160: tRNA-Val [K14237]
* PCA10_t0180: tRNA-Val [K14237]
* PCA10_t0280: tRNA-Val [K14237]
* PCA10_t0450: tRNA-Val [K14237]

This pathway is Aminoacyl-tRNA biosynthesis - Metapseudomonas resinovorans.
KEGG pathway pre00970
Class: Genetic Information Processing > Translation
